L-tryptophan degradation via kynurenine pathway in Fusarium oligoseptatum

Class: Amino-acid degradation. Proteins placed by automatic annotation (unreviewed entries).

Sub-pathway: L-kynurenine from L-tryptophan
Step 2 of 2: arylformamidase (EC 3.5.1.9). Genes: CEP52_003240 (A0A428U9S0)
  N-formyl-L-kynurenine + H2O = L-kynurenine + formate + H(+) [RHEA:13009]
